LPS core biosynthesis in Microbispora bryophytorum

Class: Bacterial outer membrane biogenesis. Proteins placed by automatic annotation (unreviewed entries).

Member: D-glycero-beta-D-manno-heptose 1-phosphate adenylyltransferase (EC 2.7.7.70). Genes: hldE (GCM10011574_51170, A0A8H9H7S0)
  D-glycero-beta-D-manno-heptose 1-phosphate + ATP + H(+) = ADP-D-glycero-beta-D-manno-heptose + diphosphate [RHEA:27465]
